Chorismate biosynthesis in Qingshengfaniella alkalisoli

Class: Metabolic intermediate biosynthesis. Proteins placed by automatic annotation (unreviewed entries).

Sub-pathway: chorismate from D-erythrose 4-phosphate and phosphoenolpyruvate
Step 2 of 7: 3-dehydroquinate synthase (EC 4.2.3.4). Genes: aroB (FPZ52_05595, A0A5B8IX73)
  7-phospho-2-dehydro-3-deoxy-D-arabino-heptonate = 3-dehydroquinate + phosphate [RHEA:21968]
Step 3 of 7: 3-dehydroquinate dehydratase (EC 4.2.1.10). Genes: aroQ (FPZ52_16510, A0A5B8JAI1)
  3-dehydroquinate = 3-dehydroshikimate + H2O [RHEA:21096]
Step 4 of 7: shikimate dehydrogenase (NADP(+)) (EC 1.1.1.25). Genes: aroE (FPZ52_10385, A0A5B8IWE5)
  shikimate + NADP(+) = 3-dehydroshikimate + NADPH + H(+) [RHEA:17737]
Step 5 of 7: shikimate kinase (EC 2.7.1.71). Genes: aroK (FPZ52_05600, A0A5B8I6R3)
  shikimate + ATP = 3-phosphoshikimate + ADP + H(+) [RHEA:13121]
Step 6 of 7: 3-phosphoshikimate 1-carboxyvinyltransferase (EC 2.5.1.19). Genes: aroA (FPZ52_02855, A0A5B8ISS2)
  3-phosphoshikimate + phosphoenolpyruvate = 5-O-(1-carboxyvinyl)-3-phosphoshikimate + phosphate [RHEA:21256]
Step 7 of 7: chorismate synthase (EC 4.2.3.5). Genes: aroC (FPZ52_01040, A0A5B8IRY3)
  5-O-(1-carboxyvinyl)-3-phosphoshikimate = chorismate + phosphate [RHEA:21020]
